# RNA biosynthesis > RNA polymerase II-dependent transcription > transcription elongation > PAF1C transcription initiation and elongation complex > component CDC73/PHP

Organism: Solanum lycopersicum
Source: MapMan bin assignment (PLAZA 5.0)

Genes assigned to this bin (1):
- LOC101258962 (protein CDC73 homolog)

Identifier: 15.3.5.1.5
Parent bin: RNA biosynthesis > RNA polymerase II-dependent transcription > transcription elongation > PAF1C transcription initiation and elongation complex
